A KEGG organism pathway
Organism: Nomia melanderi (Alkali bee) (Eukaryotes > Animals > Insects > Hymenoptera)
Genes are placed on KEGG's reference pathway by orthology. The organism may not use every step.

Reactions:
  O-1-Alk-1-enyl-2-acyl-sn-glycero-3-phosphoethanolamine => 1-(1-Alkenyl)-sn-glycero-3-phosphoethanolamine. O-1-Alk-1-enyl-2-acyl-sn-glycero-3-phosphoethanolamine + H2O <=> 1-(1-Alkenyl)-sn-glycero-3-phosphoethanolamine + Carboxylate (R07379, EC 3.1.1.4). Catalysed by secretory phospholipase A2: GXIVsPLA2 (116427209), 116427502, 116429520, 116426717; calcium-independent phospholipase A2: iPLA2-VIA (116428671).
  1-(1-Alkenyl)-sn-glycero-3-phosphoethanolamine => 1-(1-Alkenyl)-sn-glycero-3-phosphate. 1-(1-Alkenyl)-sn-glycero-3-phosphoethanolamine + H2O <=> 1-(1-Alkenyl)-sn-glycero-3-phosphate + Ethanolamine (R07388, EC 3.1.4.39). Catalysed by lysophospholipase D: 116432226.
  O-1-Alk-1-enyl-2-acyl-sn-glycero-3-phosphoethanolamine <=> 1-Alkenyl-2-acylglycerol. O-1-Alk-1-enyl-2-acyl-sn-glycero-3-phosphoethanolamine + CMP <=> 1-Alkenyl-2-acylglycerol + CDP-ethanolamine (R07384, EC 2.7.8.1). Catalysed by ethanolaminephosphotransferase: 116426039; choline/ethanolamine phosphotransferase: bbc (116424032).
  O-1-Alk-1-enyl-2-acyl-sn-glycero-3-phosphoethanolamine => 2-Acyl-1-(1-alkenyl)-sn-glycero-3-phosphate. O-1-Alk-1-enyl-2-acyl-sn-glycero-3-phosphoethanolamine + H2O <=> 2-Acyl-1-(1-alkenyl)-sn-glycero-3-phosphate + Ethanolamine (R07385, EC 3.1.4.4). Catalysed by phospholipase D1/2: Pld (116428607); phospholipase D3/4: 116429851.
  1-Alkyl-2-acetyl-sn-glycerol => 2-Acetyl-1-alkyl-sn-glycero-3-phosphocholine. CDP-choline + 1-Alkyl-2-acetyl-sn-glycerol <=> CMP + 2-Acetyl-1-alkyl-sn-glycero-3-phosphocholine (R04321, EC 2.7.8.2). Catalysed by choline/ethanolamine phosphotransferase: bbc.
  2-Acetyl-1-alkyl-sn-glycero-3-phosphocholine => 1-Organyl-2-lyso-sn-glycero-3-phosphocholine. 2-Acetyl-1-alkyl-sn-glycero-3-phosphocholine + H2O <=> 1-Organyl-2-lyso-sn-glycero-3-phosphocholine + Acetate (R04452, EC 3.1.1.47). Catalysed by platelet-activating factor acetylhydrolase IB subunit alpha: Lis-1 (116428946).
  1-Organyl-2-lyso-sn-glycero-3-phosphocholine => 2-Acetyl-1-alkyl-sn-glycero-3-phosphocholine. Acetyl-CoA + 1-Organyl-2-lyso-sn-glycero-3-phosphocholine <=> CoA + 2-Acetyl-1-alkyl-sn-glycero-3-phosphocholine (R03437, EC 2.3.1.67). Catalysed by lysophosphatidylcholine acyltransferase / lyso-PAF acetyltransferase: LPCAT (116424192).
  1-Organyl-2-lyso-sn-glycero-3-phosphocholine => 1-Radyl-2-acyl-sn-glycero-3-phosphocholine. Acyl-CoA + 1-Organyl-2-lyso-sn-glycero-3-phosphocholine <=> CoA + 1-Radyl-2-acyl-sn-glycero-3-phosphocholine (R03438, EC 2.3.1.23). Catalysed by lysophosphatidylcholine acyltransferase / lyso-PAF acetyltransferase: LPCAT.
  1-Radyl-2-acyl-sn-glycero-3-phosphocholine => 1-Organyl-2-lyso-sn-glycero-3-phosphocholine. 1-Radyl-2-acyl-sn-glycero-3-phosphocholine + H2O <=> 1-Organyl-2-lyso-sn-glycero-3-phosphocholine + Carboxylate (R07387, EC 3.1.1.4). Catalysed by secretory phospholipase A2: GXIVsPLA2, 116427502, 116429520, 116426717; calcium-independent phospholipase A2: iPLA2-VIA.
  2-Acyl-1-alkyl-sn-glycero-3-phosphate => 1-Alkyl-2-acylglycerol. 2-Acyl-1-alkyl-sn-glycero-3-phosphate + H2O <=> 1-Alkyl-2-acylglycerol + Orthophosphate (R04162, EC 3.1.3.4). Catalysed by phospholipid phosphatase: wun (116425803), 116433258.
  1-Alkyl-2-acylglycerol => 1-Alkyl-2-acylglycerophosphoethanolamine. CDP-ethanolamine + 1-Alkyl-2-acylglycerol <=> CMP + 1-Alkyl-2-acylglycerophosphoethanolamine (R06364, EC 2.7.8.1). Catalysed by ethanolaminephosphotransferase: 116426039; choline/ethanolamine phosphotransferase: bbc.
  1-Alkyl-2-acylglycerophosphoethanolamine => O-1-Alk-1-enyl-2-acyl-sn-glycero-3-phosphoethanolamine. 1-Alkyl-2-acylglycerophosphoethanolamine + 2 Ferrocytochrome b5 + Oxygen + 2 H+ <=> O-1-Alk-1-enyl-2-acyl-sn-glycero-3-phosphoethanolamine + 2 Ferricytochrome b5 + 2 H2O (R04571, EC 1.14.19.77). Catalysed by plasmanylethanolamine desaturase: Kua (116432150).
  1-Alkyl-2-acylglycerol => 1-Radyl-2-acyl-sn-glycero-3-phosphocholine. 1-Alkyl-2-acylglycerol + CDP-choline <=> 1-Radyl-2-acyl-sn-glycero-3-phosphocholine + CMP (R07389, EC 2.7.8.2). Catalysed by choline/ethanolamine phosphotransferase: bbc.
  Acylglycerone phosphate => O-Alkylglycerone phosphate. Acylglycerone phosphate + Long-chain alcohol <=> O-Alkylglycerone phosphate + Long-chain acid anion (R04311, EC 2.5.1.26). Catalysed by alkyldihydroxyacetonephosphate synthase: Agps (116432932).

The pathway described above: Ether lipid metabolism - Nomia melanderi (Alkali bee)
KEGG pathway nmea00565
Class: Metabolism > Lipid metabolism
